Organism: Eucalyptus grandis
Source: MapMan bin assignment (PLAZA 5.0)

Genes assigned to this bin (1):
- LOC104433271 (ATPase family AAA domain-containing protein At1g05910)

MapMan bin: Chromatin organisation > DNA methylation > RNA-independent DNA methylation > BRAT1-BRP1 anti-silencing regulator complex > component BRAT1
Identifier: 12.5.2.6.1
Parent bin: Chromatin organisation > DNA methylation > RNA-independent DNA methylation > BRAT1-BRP1 anti-silencing regulator complex
